Pathway: cAMP signaling pathway - Dipodomys merriami (Merriam's kangaroo rat)
KEGG pathway dmer04024
Organism: Dipodomys merriami (Merriam's kangaroo rat) (Eukaryotes > Animals > Mammals > Rodents)
Projected from a reference pathway through KEGG orthologs, so not all of it need apply to this organism.
Only part of this genome's gene assignments is listed here.
Class: Environmental Information Processing > Signal transduction

[Interactions and regulation (reference wiring, genes placed by orthology)]
- Prostaglandin I2 activates Adrb1 group (Adrb1, Adrb2, Drd1, Drd5, Adora2a, Htr6, Ptger2, Adcyap1r1, Crhr1, Crhr2, Lhcgr, Tshr, Mc2r, Glp1r, Gpr119, Fshr, Npr1, 138803157 [PTGER2], 138812492 [GIPR], 138809120 [NPR1]).
- Oleoylethanolamide activates Adrb1 group.
- L-Adrenaline activates Adrb1 group and Adrb2 group (Adrb2, Htr1b, Htr1e, Htr1f, Htr1d, Chrm2, Drd2, Gabbr2, Gabbr1, Adora1, Ednra, Npy1r, Sstr2, Sstr5, Hcar1, Ffar2, Ptger3, Ghsr, 138804771 [HTR1], 138833035 [HTR1], 138825296 [SSTR5], 138828710 [HCAR2_3]).
- Adrb2 group activates Gnai1/Gnai2/Gnai3.
- Gnai1/Gnai2/Gnai3 inhibits Adcy1 group (Adcy1, Adcy2, Adcy3, Adcy4, Adcy5, Adcy6, Adcy7, Adcy8).
- Adcy1 group activates 3',5'-Cyclic AMP.
- 3',5'-Cyclic AMP activates Hcn2/Hcn4, Cnga1 group (Cnga1, Cnga2, Cnga3, Cnga4, Cngb1, Cngb3), Rapgef3/Rapgef4, Prkaca/Prkacb and Popdc1/Popdc2/Popdc3.
- Rapgef3/Rapgef4 activates Rras/Rras2/138834094 [RRAS2], Mapk9/Mapk10/Mapk8 and Rap1a/Rap1b.
- Rras/Rras2/138834094 [RRAS2] activates Pld1/Pld2 and Plce1/138836079 [PLCE].
- Plce1/138836079 [PLCE] activates Diacylglycerol and D-myo-Inositol 1,4,5-trisphosphate.
- Pld1/Pld2 activates Phosphatidate.
- Rap1a/Rap1b activates Plce1/138836079 [PLCE], Tiam1, Vav3/Vav1/Vav2, Arap3, Afdn, Pik3ca group (Pik3ca, Pik3cb, Pik3cd, Pik3r3, Pik3r2, Pik3r1, 138827160 [PIK3CA_B_D]), Braf and 138824822 [RAF1].
- Vav3/Vav1/Vav2 activates Rac1/Rac2/Rac3.
- Rac1/Rac2/Rac3 activates Pak1.
- Tiam1 activates Rac1/Rac2/Rac3.
- Braf activates Map2k1 by phosphorylation.
- Map2k1 activates Mapk1/138841723 [ERK] by phosphorylation.
- Mapk1/138841723 [ERK] activates Creb1 group (Creb1, Creb3l1, Creb5, 138813915 [CREB3], 138818604 [CREB3], 138828925 [CREB3]) by phosphorylation.
- Creb1 group induces expression of Bdnf, Fos and Jun.
- 138824822 [RAF1] activates Map2k1 by phosphorylation.
- Pik3ca group indirectly activates Akt3/138811222 [AKT].
- Prkaca/Prkacb activates Sox9 and 138840938 [ORAI1].
- Prkaca/Prkacb activates Ppp1r1b, the complex of Ep300/138814578 [EP300] + Creb1 group, the complex of Nfkb1/138818806 [RELA] + Nfkbia, Ppara, Pln, Ryr2, Grin1 group (Grin1, Grin2a, Grin2c, Grin2d, Grin3a, Grin3b), Gria1/Gria2/Gria3, Cftr, Fxyd1, Slc9a1, Atp2b1 group (Atp2b1, Atp2b3, Atp2b4, 138822702 [ATP2B], 138824809 [ATP2B]), Cacna1d/Cacna1f/Cacna1s, Pde3b group (Pde3b, Pde4a, Pde4b, Pde4d, Pde10a, 138825058 [PDE3B]) and Tnni3 by phosphorylation.
- Prkaca/Prkacb inhibits Nfatc1, Gli3 and 138824822 [RAF1] by phosphorylation.
- Ppp1r1b inhibits 138818825 [PPP1C].
- 138818825 [PPP1C] inhibits Creb1 group.
- Gli3 induces expression of Gli1, Ptch1 and Hhip.
- Ppara induces expression of Acox1/Acox3.
- Sox9 induces expression of Amh.
- Fxyd1 binds Atp1a4 group (Atp1a4, Atp1a2, Atp1a1, Atp1b2, Atp1b3, Atp1b4, 138811232 [ATP1A], 138813256 [ATP1A], 138818182 [ATP1B], 138819688 [ATP1B]).
- Popdc1/Popdc2/Popdc3 binds Kcnk2.
- Vip activates Adrb1 group.
- Gcg activates Adrb1 group.
- Gphb5/138806859 [GPHA2]/138824205 [GPHA2] activates Adrb1 group.
- L-Noradrenaline activates Adrb1 group and Adrb2 group.
- Cga/Tshb activates Adrb1 group.
- Gip activates Adrb1 group.
- Nppa activates Adrb1 group.
- Crh activates Adrb1 group.
- Cga/Fshb activates Adrb1 group.
- Adcyap1 activates Adrb1 group.
- Pomc activates Adrb1 group.
- Cga/Lhb activates Adrb1 group.
- Serotonin activates Adrb1 group and Adrb2 group.
- Dopamine activates Adrb1 group and Adrb2 group.
- 3-Hydroxyoctanoate activates Adrb2 group.
- 4-Aminobutanoate activates Adrb2 group.
- Edn1 group (Edn1, Edn2, Edn3, 138803281 [EDN2]) activates Adrb2 group.
- (S)-Lactate activates Adrb2 group.
- Sst activates Adrb2 group.
- Adenosine activates Adrb1 group and Adrb2 group.
- Acetylcholine activates Adrb2 group.
- (R)-3-Hydroxybutanoate activates Adrb2 group.
- Succinate activates Adrb2 group.
- Prostaglandin E2 activates Adrb1 group and Adrb2 group.
- Npy activates Adrb2 group.
- 138822700 [GHRL]/138824808 [GHRL] activates Adrb2 group.
- Oxt activates Adrb2 group.
- Calcium cation activates Calml5 group (Calml5, Calm2, Calm1, 138812888 [CALM]).
- Calml5 group activates Adcy1 group.
- Camk2b group (Camk2b, Camk2g, Camk2d, Camk2a, Camk4) inhibits Adcy1 group.
- Camk2b group inhibits Pde3b group by phosphorylation.
- Nfkb1/138818806 [RELA] induces expression of Amh.

[Genes]
- Acox1 (138807321): acyl-CoA oxidase [K00232; EC 1.3.3.6]
- Acox3 (138826535): acyl-CoA oxidase [K00232; EC 1.3.3.6]
- Pik3ca (138806468): phosphatidylinositol-4,5-bisphosphate 3-kinase catalytic subunit alpha/beta/delta [K00922; EC 2.7.1.153]
- Pik3cb (138816015): phosphatidylinositol-4,5-bisphosphate 3-kinase catalytic subunit alpha/beta/delta [K00922; EC 2.7.1.153]
- 138827160: phosphatidylinositol-4,5-bisphosphate 3-kinase catalytic subunit alpha/beta/delta [K00922; EC 2.7.1.153]
- Pik3cd (138838149): phosphatidylinositol-4,5-bisphosphate 3-kinase catalytic subunit alpha/beta/delta [K00922; EC 2.7.1.153]
- Pld1 (138806484): phospholipase D1/2 [K01115; EC 3.1.4.4]
- Pld2 (138813290): phospholipase D1/2 [K01115; EC 3.1.4.4]
- 138811232: sodium/potassium-transporting ATPase subunit alpha [K01539; EC 7.2.2.13]
- Atp1a4 (138812240): sodium/potassium-transporting ATPase subunit alpha [K01539; EC 7.2.2.13]
- Atp1a2 (138812241): sodium/potassium-transporting ATPase subunit alpha [K01539; EC 7.2.2.13]
- 138813256: sodium/potassium-transporting ATPase subunit alpha [K01539; EC 7.2.2.13]
- Atp1a1 (138816580): sodium/potassium-transporting ATPase subunit alpha [K01539; EC 7.2.2.13]
- Atp1b2 (138813223): sodium/potassium-transporting ATPase subunit beta [K01540]
- Atp1b3 (138816037): sodium/potassium-transporting ATPase subunit beta [K01540]
- 138818182: sodium/potassium-transporting ATPase subunit beta [K01540]
- 138819688: sodium/potassium-transporting ATPase subunit beta [K01540]
- Atp1b4 (138839376): sodium/potassium-transporting ATPase subunit beta [K01540]
- Calml5 (138806203): calmodulin-like protein 5 [K02183]
- 138812888: calmodulin-1 [K02183]
- Calm2 (138829260): calmodulin-2 isoform X1 [K02183]
- Calm1 (138831492): calmodulin-1 [K02183]
- Nfkb1 (138826947): nuclear factor NF-kappa-B p105 subunit [K02580]
- Pik3r3 (138803392): phosphoinositide-3-kinase regulatory subunit alpha/beta/delta [K02649]
- Pik3r2 (138817677): phosphoinositide-3-kinase regulatory subunit alpha/beta/delta [K02649]
- Pik3r1 (138832963): phosphoinositide-3-kinase regulatory subunit alpha/beta/delta [K02649]
- Chrm2 (138809831): muscarinic acetylcholine receptor M2 [K04130]
- Adrb1 (138803891): adrenergic receptor beta-1 [K04141]
- Adrb2 (138837483): adrenergic receptor beta-2 [K04142]
- Drd1 (138837612): dopamine receptor D1 [K04144]
- Drd2 (138838778): dopamine receptor D2 [K04145]
- 138804771: 5-hydroxytryptamine receptor 1 [K04153]
- Htr1b (138819019): 5-hydroxytryptamine receptor 1 [K04153]
- Htr1e (138819044): 5-hydroxytryptamine receptor 1 [K04153]
- Htr1f (138831726): 5-hydroxytryptamine receptor 1 [K04153]
- 138833035: 5-hydroxytryptamine receptor 1 [K04153]
- Htr1d (138838321): 5-hydroxytryptamine receptor 1 [K04153]
- Htr6 (138838006): 5-hydroxytryptamine receptor 6 [K04162]
- Ednra (138826863): endothelin receptor type A [K04197]
- Mc2r (138831624): melanocortin 2 receptor [K04200]
- Npy1r (138823318): neuropeptide Y receptor type 1 [K04204]
- Sstr2 (138807505): somatostatin receptor 2 [K04218]
- 138825296: somatostatin receptor 5 [K04221]
- Sstr5 (138825302): somatostatin receptor 5 [K04221]
- Fshr (138829040): follicle stimulating hormone receptor [K04247]
- Lhcgr (138829038): lutropin-choriogonadotropic hormone receptor [K04248]
- Tshr (138804949): thyrotropin receptor [K04249]
- 138803157: prostaglandin E receptor 2 [K04259]
- Ptger2 (138834705): prostaglandin E receptor 2 [K04259]
- Ptger3 (138816882): prostaglandin E receptor 3 [K04260]
- Adora1 (138841167): adenosine receptor A1 [K04265]
- Adora2a (138808494): adenosine receptor A2a [K04266]
- Ghsr (138806533): growth hormone secretagogue receptor [K04284]
- Ffar2 (138811324): free fatty acid receptor 2 [K04328]
- Prkaca (138813751): protein kinase A [K04345; EC 2.7.11.11]
- Prkacb (138817048): protein kinase A [K04345; EC 2.7.11.11]
- Rapgef4 (138825965): Rap guanine nucleotide exchange factor 4 [K04351]
- Rap1a (138816509): Ras-related protein Rap-1A [K04353]
- Bdnf (138834028): (RefSeq) brain-derived neurotrophic factor isoform X1 [K04355]
- Braf (138809860): B-Raf proto-oncogene serine/threonine-protein kinase [K04365; EC 2.7.11.1]
- 138824822: RAF proto-oncogene serine/threonine-protein kinase isoform X1 [K04366; EC 2.7.11.1]
- Map2k1 (138808865): mitogen-activated protein kinase kinase 1 [K04368; EC 2.7.12.2]
- Mapk1 (138808266): mitogen-activated protein kinase 1 [K04371; EC 2.7.11.24]
- 138841723: mitogen-activated protein kinase 3 [K04371; EC 2.7.11.24]
- Fos (138832169): proto-oncogene protein c-fos [K04379]
- Rac1 (138834790): Ras-related C3 botulinum toxin substrate 1 [K04392]
- Pak1 (138836372): p21-activated kinase 1 [K04409; EC 2.7.11.1]
- Mapk9 (138807956): mitogen-activated protein kinase 8/9/10 (c-Jun N-terminal kinase) [K04440; EC 2.7.11.24]
- Mapk10 (138820600): mitogen-activated protein kinase 8/9/10 (c-Jun N-terminal kinase) [K04440; EC 2.7.11.24]
- Mapk8 (138825964): mitogen-activated protein kinase 8/9/10 (c-Jun N-terminal kinase) [K04440; EC 2.7.11.24]
- Nfatc1 (138839188): nuclear factor of activated T-cells, cytoplasmic 1 [K04446]
- Jun (138803313): transcription factor AP-1 [K04448]
- 138811222: RAC-beta serine/threonine-protein kinase [K04456; EC 2.7.11.1]
- Akt3 (138841229): RAC-gamma serine/threonine-protein kinase isoform X1 [K04456; EC 2.7.11.1]
- Ep300 (138811785): histone acetyltransferase p300 [K04498; EC 2.3.1.48]
- 138814578: histone lysine acetyltransferase CREBBP [K04498; EC 2.3.1.48]
- Rock1 (138832094): Rho-associated protein kinase 1 [K04514; EC 2.7.11.39]
- Camk2b (138822037): calcium/calmodulin-dependent protein kinase (CaM kinase) II [K04515; EC 2.7.11.17]
- Camk2g (138825913): calcium/calmodulin-dependent protein kinase (CaM kinase) II [K04515; EC 2.7.11.17]
- Camk2d (138827004): calcium/calmodulin-dependent protein kinase (CaM kinase) II [K04515; EC 2.7.11.17]
- Camk2a (138837500): calcium/calmodulin-dependent protein kinase (CaM kinase) II [K04515; EC 2.7.11.17]
- Crhr1 (138830413): corticotropin releasing hormone receptor 1 [K04578]
- Crhr2 (138821770): corticotropin releasing hormone receptor 2 [K04579]
- 138812492: gastric inhibitory polypeptide receptor-like [K04580]
- Glp1r (138828098): glucagon-like peptide 1 receptor [K04581]
- Adcyap1r1 (138821815): pituitary adenylate cyclase-activating polypeptide type I receptor [K04587]
- Gabbr2 (138819196): gamma-aminobutyric acid type B receptor [K04615]
- Gabbr1 (138828306): gamma-aminobutyric acid type B receptor [K04615]
- Gnai1 (138809620): guanine nucleotide-binding protein G(i) subunit alpha [K04630]
- Gnai2 (138815926): guanine nucleotide-binding protein G(i) subunit alpha [K04630]
- Gnai3 (138816459): guanine nucleotide-binding protein G(i) subunit alpha [K04630]
- Amh (138817609): (RefSeq) muellerian-inhibiting factor [K04665]
- Nfkbia (138830337): NF-kappa-B inhibitor alpha [K04734]
- 138818806: transcription factor p65 isoform X1 [K04735]
- Cacna1d (138824612): voltage-dependent calcium channel L type alpha-1D [K04851]
- Cacna1f (138839606): voltage-dependent calcium channel L type alpha-1F [K04853]
- Cacna1s (138841200): voltage-dependent calcium channel L type alpha-1S [K04857]
- Kcnk2 (138841001): potassium channel subfamily K member 2 [K04913]
- Cnga1 (138820573): cyclic nucleotide gated channel alpha 1 [K04948]
- Cnga2 (138840005): cyclic nucleotide gated channel alpha 2 [K04949]
- Cnga3 (138804236): cyclic nucleotide gated channel alpha 3 [K04950]
- Cnga4 (138836608): cyclic nucleotide gated channel alpha 4 [K04951]
- Cngb1 (138806870): cyclic nucleotide gated channel beta 1 [K04952]
- Cngb3 (138806146): cyclic nucleotide gated channel beta 3 [K04953]
- Hcn2 (138817820): hyperpolarization activated cyclic nucleotide-gated potassium channel 2 [K04955]
- Hcn4 (138841815): hyperpolarization activated cyclic nucleotide-gated potassium channel 4 [K04957]
- Ryr2 (138805682): ryanodine receptor 2 [K04962]
- Cftr (138809739): (RefSeq) cystic fibrosis transmembrane conductance regulator [K05031; EC 5.6.1.6]
- Gria1 (138824970): glutamate receptor 1 [K05197]
- Gria2 (138820881): glutamate receptor 2 [K05198]
- Gria3 (138840084): glutamate receptor 3 [K05199]
- Grin1 (138822340): glutamate receptor ionotropic, NMDA 1 [K05208]
- Grin2a (138814544): glutamate receptor ionotropic, NMDA 2A [K05209]
- Grin2c (138807363): glutamate receptor ionotropic, NMDA 2C [K05211]
- Grin2d (138812838): glutamate receptor ionotropic, NMDA 2D [K05212]
- Grin3a (138819431): glutamate receptor ionotropic, NMDA 3A [K05213]
- Grin3b (138817839): glutamate receptor ionotropic, NMDA 3B [K05214]
- Edn3 (138805358): (RefSeq) endothelin-3 isoform X1 [K05227]
- Pomc (138829003): (RefSeq) pro-opiomelanocortin [K05228]
- Npy (138810047): (RefSeq) pro-neuropeptide Y [K05232]
- Sst (138831638): (RefSeq) somatostatin [K05237]
- Oxt (138817279): (RefSeq) oxytocin-neurophysin 1 [K05243]
- Fshb (138833754): (RefSeq) follitropin subunit beta [K05250]
- Tshb (138816575): (RefSeq) thyrotropin subunit beta isoform X1 [K05251]
- 138822700: appetite-regulating hormone-like isoform X1 [K05254]
- 138824808: appetite-regulating hormone-like isoform X1 [K05254]
- Crh (138806250): (RefSeq) corticoliberin [K05256]
- Gip (138831132): (RefSeq) gastric inhibitory polypeptide [K05258]
- Gcg (138836429): (RefSeq) pro-glucagon isoform X1 [K05259]
- Adcyap1 (138832102): (RefSeq) pituitary adenylate cyclase-activating polypeptide [K05262]
- Vip (138819459): (RefSeq) VIP peptides isoform X1 [K05264]
- Abcc4 (138814022): (RefSeq) ATP-binding cassette sub-family C member 4 [K05673]
- Afdn (138819081): afadin [K05702]
- Vav3 (138817360): guanine nucleotide exchange factor VAV [K05730]
- Vav1 (138817835): guanine nucleotide exchange factor VAV [K05730]
- Vav2 (138822276): guanine nucleotide exchange factor VAV [K05730]
- Tiam1 (138832477): T-lymphoma invasion and metastasis-inducing protein 1 [K05731]
- Slc9a1 (138838244): (RefSeq) sodium/hydrogen exchanger 1 [K05742]
- Drd5 (138820798): dopamine receptor D5 [K05840]
- Atp2b1 (138805088): P-type Ca2+ transporter type 2B [K05850; EC 7.2.2.10]
- 138822702: P-type Ca2+ transporter type 2B [K05850; EC 7.2.2.10]
- 138824809: P-type Ca2+ transporter type 2B [K05850; EC 7.2.2.10]
- Atp2b3 (138839991): P-type Ca2+ transporter type 2B [K05850; EC 7.2.2.10]
- Atp2b4 (138841158): P-type Ca2+ transporter type 2B [K05850; EC 7.2.2.10]
- Pln (138822554): (RefSeq) cardiac phospholamban [K05852]
- 138840927: sarcoplasmic/endoplasmic reticulum calcium ATPase 2 [K05853; EC 7.2.2.10]
- Plce1 (138826145): phosphatidylinositol phospholipase C, epsilon [K05860; EC 3.1.4.11]
- 138836079: phosphatidylinositol phospholipase C, epsilon [K05860; EC 3.1.4.11]
- Camk4 (138837350): calcium/calmodulin-dependent protein kinase IV [K05869; EC 2.7.11.17]
- Creb1 (138824599): cyclic AMP-responsive element-binding protein 1 [K05870]
- Ptch1 (138834899): patched 1 [K06225]
- Gli3 (138810875): zinc finger protein GLI3 [K06230]
- Hhip (138826847): hedgehog interacting protein [K06231]
- 138818825: serine/threonine-protein phosphatase PP1-alpha catalytic subunit [K06269; EC 3.1.3.16]
- Ppara (138811883): peroxisome proliferator-activated receptor alpha [K07294]
- Rras (138812785): Ras-related protein R-Ras [K07829]
- Rras2 (138825055): Ras-related protein R-Ras2 [K07830]
- 138834094: Ras-related protein R-Ras2 [K07830]
- Rap1b (138804094): ras-related protein Rap-1b [K07836]
- Rac2 (138811710): Ras-related C3 botulinum toxin substrate 2 [K07860]
- Rac3 (138833207): Ras-related C3 botulinum toxin substrate 3 [K07861]
- Rapgef3 (138840068): Rap guanine nucleotide exchange factor 3 [K08014]
- Adcy1 (138822054): adenylate cyclase 1 [K08041; EC 4.6.1.1]
- Adcy2 (138841473): adenylate cyclase 2 [K08042; EC 4.6.1.1]
- Adcy3 (138829092): adenylate cyclase 3 [K08043; EC 4.6.1.1]
- Adcy4 (138829563): adenylate cyclase 4 [K08044; EC 4.6.1.1]
- Adcy5 (138832291): adenylate cyclase 5 [K08045; EC 4.6.1.1]
- Adcy6 (138840188): adenylate cyclase 6 [K08046; EC 4.6.1.1]
- Adcy7 (138820266): adenylate cyclase 7 [K08047; EC 4.6.1.1]
- Adcy8 (138806009): adenylate cyclase 8 [K08048; EC 4.6.1.1]
- Hcar1 (138828711): hydroxycarboxylic acid receptor 1 [K08401]
- 138828710: hydroxycarboxylic acid receptor 2/3 [K08402]
- Gpr119 (138839747): glucose-dependent insulinotropic receptor [K08424]
- Lhb (138812811): (RefSeq) lutropin subunit beta [K08521]
- Cga (138819035): (RefSeq) glycoprotein hormones alpha chain [K08522]
- Creb5 (138810039): cyclic AMP-responsive element-binding protein 5 [K09047]
- 138813915: cyclic AMP-responsive element-binding protein 3-like protein 3 isoform X1 [K09048]
- 138818604: cyclic AMP-responsive element-binding protein 3-like isoform X1 [K09048]
- 138828925: cyclic AMP-responsive element-binding protein 3-like isoform X1 [K09048]
- Creb3l1 (138833942): cyclic AMP-responsive element-binding protein 3-like protein 1 isoform X1 [K09048]
- Tnni3 (138812602): troponin I, cardiac muscle [K12044]
- 138809120: atrial natriuretic peptide receptor 1 [K12323; EC 4.6.1.2]
- Npr1 (138821637): atrial natriuretic peptide receptor 1 [K12323; EC 4.6.1.2]
- Nppa (138837951): (RefSeq) natriuretic peptides A [K12334]
- Arap3 (138837449): Arf-GAP with Rho-GAP domain, ANK repeat and PH domain-containing protein 3 [K12490]
- Myl9 (138816947): myosin regulatory light chain 9 [K12755]
- Pde4a (138813816): cAMP-specific phosphodiesterase 4 [K13293; EC 3.1.4.53]
- Pde4b (138829468): cAMP-specific phosphodiesterase 4 [K13293; EC 3.1.4.53]
- Pde4d (138840807): cAMP-specific phosphodiesterase 4 [K13293; EC 3.1.4.53]
- 138825058: cGMP-inhibited 3',5'-cyclic phosphodiesterase B [K13296; EC 3.1.4.17]
- Pde3b (138834090): cGMP-inhibited 3',5'-cyclic phosphodiesterase B [K13296; EC 3.1.4.17]
- Fxyd1 (138811075): (RefSeq) phospholemman [K13360]
- Ppp1r1b (138831062): protein phosphatase 1 regulatory subunit 1B [K15494]
- 138840938: calcium release-activated calcium channel protein 1 [K16056]
- Edn1 (138828437): (RefSeq) endothelin-1 [K16366]
- 138803281: endothelin-2-like [K16367]
- Edn2 (138823608): (RefSeq) endothelin-2 [K16367]
- Gli1 (138803368): zinc finger protein GLI1 [K16797]
- Rock2 (138822479): Rho-associated protein kinase 2 [K17388; EC 2.7.11.39]
- Sox9 (138807419): transcription factor SOX9 (SOX group E) [K18435]
- Pde10a (138819084): cAMP and cAMP-inhibited cGMP 3',5'-cyclic phosphodiesterase 10 [K18438; EC 3.1.4.17, 3.1.4.35]
- Popdc1 (138819192): blood vessel epicardial substance [K21108]
- 138806859: glycoprotein hormone alpha-2-like isoform X1 [K25483]
- 138824205: glycoprotein hormone alpha-2-like isoform X1 [K25483]
- Gphb5 (138807451): (RefSeq) glycoprotein hormone beta-5 [K25484]
- Popdc2 (138832334): popeye domain-containing protein 2 [K26206]
- Popdc3 (138819193): popeye domain-containing protein 3 [K26207]
